A KEGG organism pathway
Organism: Sebaldella termitidis (Prokaryotes > Bacteria > Fusobacteriota > Sebaldella)
Derived from the reference map by orthology, which does not show that the pathway is active here.

Reactions
Hexadecanoic acid <=> Palmitoyl-CoA. ATP + Hexadecanoic acid + CoA <=> AMP + Palmitoyl-CoA + Diphosphate (R01280, EC 6.2.1.3). Catalysed by long-chain-fatty-acid---CoA ligase: Sterm_3746.
Primary alcohol <=> Aldehyde. Primary alcohol + NAD+ <=> Aldehyde + NADH + H+ (R00623, EC 1.1.1.1). Catalysed by acetaldehyde dehydrogenase / alcohol dehydrogenase: Sterm_1518; alcohol dehydrogenase: Sterm_3225, Sterm_3781.

This pathway is Fatty acid degradation - Sebaldella termitidis.
KEGG pathway str00071
Class: Metabolism > Lipid metabolism

Modules complete in this genome
beta-Oxidation, acyl-CoA synthesis (M00086)
